Organism: Anabaenopsis elenkinii CCIBt3563. Proteins placed by automatic annotation (unreviewed entries).

Sub-pathway: protoheme from protoporphyrin-IX
Step 1 of 1: protoporphyrin ferrochelatase (EC 4.98.1.1); coproporphyrin ferrochelatase (EC 4.99.1.9). Genes: hemH (IM676_11400, A0A7U3NLX0)
  heme b + 2 H(+) = protoporphyrin IX + Fe(2+) [RHEA:22584]
  Fe-coproporphyrin III + 2 H(+) = coproporphyrin III + Fe(2+) [RHEA:49572]

Not placed at a step:
Member: coproporphyrin ferrochelatase (EC 4.99.1.9). Genes: IM676_14940 (A0A7U3NMC9)
  Fe-coproporphyrin III + 2 H(+) = coproporphyrin III + Fe(2+) [RHEA:49572]

Pathway: protoheme biosynthesis (porphyrin-containing compound metabolism) in Anabaenopsis elenkinii CCIBt3563.
